A KEGG organism pathway
Organism: Bradyrhizobium guangzhouense (Prokaryotes > Bacteria > Alphaproteobacteria > Bradyrhizobium)
Projected from a reference pathway through KEGG orthologs, so not all of it need apply to this organism.
Only part of this genome's gene assignments is listed here.

Reaction sequence 1
1) Phosphoenolpyruvate + D-Erythrose 4-phosphate => 2-Dehydro-3-deoxy-D-arabino-heptonate 7-phosphate. Phosphoenolpyruvate + D-Erythrose 4-phosphate + H2O <=> 2-Dehydro-3-deoxy-D-arabino-heptonate 7-phosphate + Orthophosphate (R01826, EC 2.5.1.54). Catalysed by 3-deoxy-7-phosphoheptulonate synthase: XH91_19000, XH91_21595.
2) 2-Dehydro-3-deoxy-D-arabino-heptonate 7-phosphate => 3-Dehydroquinate. 2-Dehydro-3-deoxy-D-arabino-heptonate 7-phosphate <=> 3-Dehydroquinate + Orthophosphate (R03083, EC 4.2.3.4). Catalysed by 3-dehydroquinate synthase: XH91_03895.
3) 3-Dehydroquinate <=> 3-Dehydroshikimate. 3-Dehydroquinate <=> 3-Dehydroshikimate + H2O (R03084, EC 4.2.1.10). Catalysed by 3-dehydroquinate dehydratase II: aroQ (XH91_05380), aroQ (XH91_19465), aroQ (XH91_32300).
4) 3-Dehydroshikimate <=> Shikimate. Shikimate + NADP+ <=> 3-Dehydroshikimate + NADPH + H+ (R02413, EC 1.1.1.25). Catalysed by shikimate dehydrogenase: XH91_05350, XH91_28435, XH91_29710.
5) Shikimate => Shikimate 3-phosphate. ATP + Shikimate <=> ADP + Shikimate 3-phosphate (R02412, EC 2.7.1.71). Catalysed by shikimate kinase: XH91_03890.
6) Shikimate 3-phosphate <=> 5-O-(1-Carboxyvinyl)-3-phosphoshikimate. Phosphoenolpyruvate + Shikimate 3-phosphate <=> Orthophosphate + 5-O-(1-Carboxyvinyl)-3-phosphoshikimate (R03460, EC 2.5.1.19). Catalysed by 3-phosphoshikimate 1-carboxyvinyltransferase: aroA (XH91_00505).
7) 5-O-(1-Carboxyvinyl)-3-phosphoshikimate => Chorismate. 5-O-(1-Carboxyvinyl)-3-phosphoshikimate <=> Chorismate + Orthophosphate (R01714, EC 4.2.3.5). Catalysed by chorismate synthase: XH91_25715.

Reaction sequence 2
1) Chorismate => Anthranilate. Chorismate + Ammonia <=> Anthranilate + Pyruvate + H2O (R00985, EC 4.1.3.27). Catalysed by anthranilate synthase: XH91_26590. Alternatively: Chorismate + L-Glutamine <=> Anthranilate + Pyruvate + L-Glutamate (R00986, EC 4.1.3.27). Catalysed by anthranilate synthase: XH91_26590.
2) Anthranilate <=> N-(5-Phospho-D-ribosyl)anthranilate. N-(5-Phospho-D-ribosyl)anthranilate + Diphosphate <=> Anthranilate + 5-Phospho-alpha-D-ribose 1-diphosphate (R01073, EC 2.4.2.18). Catalysed by anthranilate phosphoribosyltransferase: trpD (XH91_16825).
3) N-(5-Phospho-D-ribosyl)anthranilate <=> 1-(2-Carboxyphenylamino)-1-deoxy-D-ribulose 5-phosphate (R03509, EC 5.3.1.24). Catalysed by phosphoribosylanthranilate isomerase: XH91_00465.
4) 1-(2-Carboxyphenylamino)-1-deoxy-D-ribulose 5-phosphate <=> Indoleglycerol phosphate. 1-(2-Carboxyphenylamino)-1-deoxy-D-ribulose 5-phosphate <=> Indoleglycerol phosphate + CO2 + H2O (R03508, EC 4.1.1.48). Catalysed by indole-3-glycerol phosphate synthase: XH91_16820.
5) Indoleglycerol phosphate <=> L-Tryptophan. L-Serine + Indoleglycerol phosphate <=> L-Tryptophan + D-Glyceraldehyde 3-phosphate + H2O (R02722, EC 4.2.1.20). Catalysed by tryptophan synthase alpha chain: XH91_00455; tryptophan synthase beta chain: trpB (XH91_00460).

Reaction sequence 3 (genes listed for only part of it)
1) Chorismate <=> Prephenate. Reaction R01715.
2) Prephenate => Phenylpyruvate. Prephenate <=> Phenylpyruvate + H2O + CO2 (R01373, EC 4.2.1.51, 4.2.1.91). Catalysed by cyclohexadienyl dehydratase: XH91_17795; prephenate dehydratase: XH91_05935.
3) Phenylpyruvate <=> L-Phenylalanine. L-Phenylalanine + 2-Oxoglutarate <=> Phenylpyruvate + L-Glutamate (R00694, EC 2.6.1.1, 2.6.1.57, 2.6.1.9). Catalysed by aspartate aminotransferase: XH91_29725, XH91_34365, XH91_34950, XH91_37660, XH91_38680; histidinol-phosphate aminotransferase: XH91_14685, XH91_31365, hisC (XH91_36320); aromatic-amino-acid transaminase: XH91_36760.

Reaction sequence 4 (genes listed for only part of it)
1) Chorismate <=> Prephenate. Reaction R01715.
2) Prephenate <=> 3-(4-Hydroxyphenyl)pyruvate. Prephenate + NAD+ <=> 3-(4-Hydroxyphenyl)pyruvate + CO2 + NADH + H+ (R01728, EC 1.3.1.12). Catalysed by cyclohexadieny/prephenate dehydrogenase: XH91_31370.
3) 3-(4-Hydroxyphenyl)pyruvate <=> L-Tyrosine. L-Tyrosine + 2-Oxoglutarate <=> 3-(4-Hydroxyphenyl)pyruvate + L-Glutamate (R00734, EC 2.6.1.1, 2.6.1.57, 2.6.1.9). Catalysed by aspartate aminotransferase: XH91_29725, XH91_34365, XH91_34950, XH91_37660, XH91_38680; histidinol-phosphate aminotransferase: XH91_14685, XH91_31365, hisC; aromatic-amino-acid transaminase: XH91_36760.

Reaction sequence 5 (genes listed for only part of it)
1) Chorismate <=> Prephenate. Reaction R01715.
2) Prephenate => L-Arogenate. Oxaloacetate + L-Arogenate <=> L-Aspartate + Prephenate (R01731, EC 2.6.1.57). Catalysed by aromatic-amino-acid transaminase: XH91_36760.
3) L-Arogenate => L-Tyrosine. L-Arogenate + NAD+ <=> L-Tyrosine + CO2 + NADH + H+ (R00732, EC 1.3.1.43). Catalysed by cyclohexadieny/prephenate dehydrogenase: XH91_31370.

Further reactions
L-Arogenate => L-Phenylalanine. L-Arogenate <=> L-Phenylalanine + H2O + CO2 (R00691, EC 4.2.1.51, 4.2.1.91). Catalysed by cyclohexadienyl dehydratase: XH91_17795; prephenate dehydratase: XH91_05935.
3-Dehydroshikimate => 3,4-Dihydroxybenzoate. 3-Dehydroshikimate <=> 3,4-Dihydroxybenzoate + H2O (R01627, EC 4.2.1.118). Catalysed by 3-dehydroshikimate dehydratase: XH91_33150.
Shikimate <=> 3-Dehydroshikimate. Shikimate + NAD+ <=> 3-Dehydroshikimate + NADH + H+ (R06847, EC 1.1.1.24). Catalysed by quinate/shikimate dehydrogenase (NAD+): XH91_05355, XH91_33120.
Indoleglycerol phosphate <=> Indole. Indoleglycerol phosphate <=> Indole + D-Glyceraldehyde 3-phosphate (R02340, EC 4.2.1.20). Catalysed by tryptophan synthase alpha chain: XH91_00455; tryptophan synthase beta chain: trpB.
Indole => L-Tryptophan. L-Serine + Indole <=> L-Tryptophan + H2O (R00674, EC 4.2.1.20). Catalysed by tryptophan synthase alpha chain: XH91_00455; tryptophan synthase beta chain: trpB.
Quinate <=> 3-Dehydroquinate. Quinate + NAD+ <=> 3-Dehydroquinate + NADH + H+ (R01872, EC 1.1.1.24). Catalysed by quinate/shikimate dehydrogenase (NAD+): XH91_05355, XH91_33120.

The pathway described above: Phenylalanine, tyrosine and tryptophan biosynthesis - Bradyrhizobium guangzhouense
KEGG pathway bgz00400
Class: Metabolism > Amino acid metabolism

Modules complete in this genome
Shikimate pathway, phosphoenolpyruvate + erythrose-4P => chorismate (M00022)
Tryptophan biosynthesis, chorismate => tryptophan (M00023)
